A KEGG organism pathway
Organism: Scomber japonicus (chub mackerel) (Eukaryotes > Animals > Fishes > other Teleostei)
Projected from a reference pathway through KEGG orthologs, so not all of it need apply to this organism.

Interactions and regulation (reference wiring, genes placed by orthology):
* Key: -> activation, -| inhibition, => induced expression, =| repressed expression, --- binding, -+- dissociation, ..> indirect effect, -/- lost interaction, ... state change.
* fjx1 -| dchs2/dchs1b/128360113 [DCHS1_2]
* llgl1/llgl2 -| prkci
* prkci -> rassf2b/rassf4a (indirect effect)
* rassf2b/rassf4a -| stk3
* stk3 -> lats2/lats1; mob1a/128380437 [MOB1] (phosphorylation)
* lats2/lats1 -| yap1/128371881 [YAP1] (phosphorylation)
* actb1/actb2/128364607 [ACTB_G1] -| lats2/lats1 (indirect effect)
* tp63 -> stk3
* mapk9 group (mapk9, mapk8a, mapk10, mapk8b) -| lats2/lats1 (indirect effect)
* nf2a/nf2b --- wwc1
* nf2a/nf2b -> sav1
* wwc1 -> sav1
* the complex of yap1/128371881 [YAP1] + tead3b group (tead3b, tead3a, tead1a, tead1b, 128359395 [TEAD]) => ccne1/ccne2/128373817 [CCNE]; myca/128368661 [MYC]; wwc1; fjx1; wnt1
* wtip/limd1a/ajuba -| sav1; lats2/lats1
* llgl1/llgl2 -| yap1/128371881 [YAP1] (indirect effect)
* the complex of tshz3a group (tshz3a, tshz3b, tshz1, 128357227 [TSHZ], 128365745 [TSHZ]) + yap1/128371881 [YAP1] => myca/128368661 [MYC]

Genes:
* wnt1 (128357061): protein Wnt-1 [K03209]
* ppp2r1bb (128360282): serine/threonine-protein phosphatase 2A regulatory subunit A [K03456]
* 128369481: partitioning defective 3 homolog [K04237]
* ppp2r2ba (128362605): serine/threonine-protein phosphatase 2A regulatory subunit B [K04354]
* 128362611: serine/threonine-protein phosphatase 2A regulatory subunit B [K04354]
* ppp2r2aa (128365081): serine/threonine-protein phosphatase 2A regulatory subunit B [K04354]
* ppp2r2ca (128370332): serine/threonine-protein phosphatase 2A regulatory subunit B [K04354]
* ppp2r2d (128372493): serine/threonine-protein phosphatase 2A regulatory subunit B [K04354]
* ppp2r2ab (128380614): serine/threonine-protein phosphatase 2A regulatory subunit B [K04354]
* 128368661: transcriptional regulator Myc-like [K04377]
* myca (128382709): transcriptional regulator Myc-A isoform X1 [K04377]
* 128362526: serine/threonine-protein phosphatase 2A catalytic subunit alpha isoform-like [K04382; EC 3.1.3.16]
* 128364625: serine/threonine-protein phosphatase 2A catalytic subunit beta isoform [K04382; EC 3.1.3.16]
* ppp2cab (128371956): serine/threonine-protein phosphatase 2A catalytic subunit alpha isoform [K04382; EC 3.1.3.16]
* stk3 (128374055): serine/threonine kinase 3 [K04412]
* mapk9 (128362500): mitogen-activated protein kinase 9 [K04440; EC 2.7.11.24]
* mapk8a (128372422): mitogen-activated protein kinase 8 isoform X1 [K04440; EC 2.7.11.24]
* mapk10 (128380720): mitogen-activated protein kinase 10 isoform X1 [K04440; EC 2.7.11.24]
* mapk8b (128380895): mitogen-activated protein kinase 8 isoform X1 [K04440; EC 2.7.11.24]
* smad1 (128372292): mothers against decapentaplegic homolog 1 [K04676]
* rereb (128355621): arginine-glutamic acid dipeptide repeats protein isoform X1 [K05628]
* rerea (128356975): arginine-glutamic acid dipeptide repeats protein isoform X1 [K05628]
* 128364607: actin beta/gamma 1 [K05692]
* actb1 (128377563): actin beta/gamma 1 [K05692]
* actb2 (128379098): actin beta/gamma 1 [K05692]
* prkci (128368898): protein kinase C iota type isoform X1 [K06069; EC 2.7.11.13]
* pals1a (128375133): protein PALS1 isoform X1 [K06091]
* pals1b (128376662): MAGUK p55 subfamily member 5b isoform X1 [K06091]
* pard6b (128357293): partitioning defective protein 6 [K06093]
* pard6a (128359267): partitioning defective protein 6 [K06093]
* pard6gb (128374347): partitioning defective protein 6 [K06093]
* llgl1 (128378363): lethal(2) giant larvae protein [K06094]
* llgl2 (128381270): lethal(2) giant larvae protein [K06094]
* si:dkey-92j12.5 (128365952): multiple PDZ domain protein [K06095]
* 128383296: multiple PDZ domain protein [K06095]
* ccne1 (128360099): G1/S-specific cyclin-E1 [K06626]
* ccne2 (128366720): G1/S-specific cyclin-E1 [K06626]
* 128373817: G1/S-specific cyclin-E1 [K06626]
* ywhae1 (128360187): 14-3-3 protein epsilon [K06630]
* 128371286: 14-3-3 protein epsilon [K06630]
* mob1a (128364702): MOB kinase activator 1 [K06685]
* 128380437: MOB kinase activator 1 [K06685]
* lats2 (128368102): serine\/threonine-protein kinase LATS2 [K08791; EC 2.7.11.1]
* lats1 (128377098): serine\/threonine-protein kinase LATS1 [K08791; EC 2.7.11.1]
* 128378208: casein kinase I isoform X1 [K08960; EC 2.7.11.1]
* csnk1e (128380996): casein kinase I [K08960; EC 2.7.11.1]
* 128357227: teashirt homolog 2 [K09236]
* tshz3a (128358523): teashirt homolog 3 [K09236]
* tshz3b (128358536): teashirt homolog 3b [K09236]
* 128365745: teashirt homolog 1-like [K09236]
* tshz1 (128374219): teashirt homolog 1 [K09236]
* tead3b (128355318): TEA domain family member 3 b [K09448]
* tead3a (128357598): transcriptional enhancer factor TEF-5 [K09448]
* tead1a (128358333): transcriptional enhancer factor TEF-1a isoform X1 [K09448]
* 128359395: transcriptional enhancer factor TEF-3-like [K09448]
* tead1b (128363585): transcriptional enhancer factor TEF-1 [K09448]
* rassf2b (128364574): Ras association domain-containing protein 2/4 [K09851]
* rassf4a (128372998): Ras association domain-containing protein 2/4 [K09851]
* tp63 (128361451): tumor protein 63 isoform X1 [K10149]
* scrib (128382695): protein scribble [K16175]
* 128360113: protocadherin-16/23 [K16507]
* dchs2 (128365447): protocadherin-16/23 [K16507]
* dchs1b (128371142): protocadherin-16/23 [K16507]
* lix1l (128374668): LIX1-like protein [K16673]
* fjx1 (128358329): four-jointed box protein 1 [K16674]
* zdhhc18a (128366740): palmitoyltransferase ZDHHC18a isoform X1 [K16675; EC 2.3.1.225]
* zdhhc18b (128373982): palmitoyltransferase ZDHHC18-B [K16675; EC 2.3.1.225]
* 128375322: palmitoyltransferase ZDHHC14-like [K16675; EC 2.3.1.225]
* 128377028: LOW QUALITY PROTEIN: palmitoyltransferase ZDHHC14-like [K16675; EC 2.3.1.225]
* lpp (128361858): lipoma-prefererred partner [K16676]
* wtip (128359152): LIM domain-containing protein [K16682]
* limd1a (128366805): LIM domain-containing protein [K16682]
* ajuba (128384019): LIM domain-containing protein [K16682]
* nf2a (128365457): merlin [K16684]
* nf2b (128371323): merlin [K16684]
* wwc1 (128371776): protein KIBRA [K16685]
* sav1 (128375055): scaffold protein salvador [K16686]
* yap1 (128360472): transcriptional coactivator YAP1 [K16687]
* 128371881: transcriptional coactivator YAP1 [K16687]
* dlg5a (128372923): discs large protein 5 [K24050]
* 128381574: discs large protein 5 [K24050]

The pathway described above: Hippo signaling pathway - fly - Scomber japonicus (chub mackerel)
KEGG pathway sjo04391
Class: Environmental Information Processing > Signal transduction

Hippo signaling is an evolutionarily conserved signaling pathway that controls organ size during development from flies to humans. The core of the drosophila pathway is a kinase cascade consisting of four proteins including Hippo, Salvador, Warts and Mats. Upon activation by stimuli such as high cell density in cell culture, the Hippo pathway kinase cascade phosphorylates and inhibits the transcriptional co-activator Yorkie, thereby promoting cell apoptosis and restricting organ size overgrowth. When the Hippo pathway is inactivated, Yorkie translocates into the nucleus to bind to transcriptional factors to promote cell growth and proliferation.
